2508289.5 (emmamglass/ProbioticsAndWomensHealth): Caprolactam degradation
Organism: Pandoraea commovens
4 reactions and 17 genes.
The model file names no subsystems; reactions are grouped by the subsystem or pathway that their identifiers have in BiGG, VMH, KEGG or MetaCyc, so a group may be only a fragment of its pathway.
Identifiers like bgl:bglu_1g11570 are KEGG genes, often of other species, which seem to stand in for this genome's matching genes.

1. N-cyclohexylformamide hydro-lyase, EC 4.2.1.103
   N-Cyclohexylformamide + H+ <-> Cyclohexyl isocyanide + H2O  (cytosol)
   Genes: bgl:bglu_1g11570 or actw:F7P10_15565 or pox:MB84_16600 or ecog:FIV45_01405 or cej:GC089_07565 or phh:AFB00_20095 or tgr:Tgr7_1680 or afi:Acife_1491

2. 6-Oxohexanoate:NADP oxidoreductase, EC 1.2.1.4, 1.2.1.63
   6-Oxohexanoate + H2O + NADP <-> Adipate + NADPH + 2 H+  (cytosol)
   Genes: sals:SLNWT_3889

3. epsilon-Caprolactone lactonohydrolase, EC 3.1.1.-, 3.1.1.17
   2-Oxepanone + H2O -> 6-Hydroxyhexanoate + H+  (cytosol)
   Genes: kphy:AOZ06_24390 or lmoi:VV02_08280 or rbs:RHODOSMS8_02362 or nsr:NS506_01995 or lmoi:VV02_16325 or brk:CWS35_14895 or brc:BCCGELA001_30945

4. dicarboxylate acyl-coa dehydrogenase (c6:0), EC 1.3.99.-
   FADH2 + 5-Carboxy-2-pentenoyl-CoA -> Adipyl-CoA + FAD  (cytosol)
   Genes: pox:MB84_23330

Genes: bgl:bglu_1g11570, actw:F7P10_15565, pox:MB84_16600, ecog:FIV45_01405, cej:GC089_07565, phh:AFB00_20095, tgr:Tgr7_1680, afi:Acife_1491, sals:SLNWT_3889, kphy:AOZ06_24390, lmoi:VV02_08280, rbs:RHODOSMS8_02362, nsr:NS506_01995, lmoi:VV02_16325, brk:CWS35_14895, brc:BCCGELA001_30945, pox:MB84_23330